Organism: Pampusana beccarii. Proteins placed by automatic annotation (unreviewed entries).

Sub-pathway: (R)-lactate from methylglyoxal
Step 1 of 2: lactoylglutathione lyase (EC 4.4.1.5). Genes: Glo1 (ALOBEC_R08611, A0A7L4G492)
  (R)-S-lactoylglutathione = methylglyoxal + glutathione [RHEA:19069]

Pathway: methylglyoxal degradation (secondary metabolite metabolism) in Pampusana beccarii.
